Betaine biosynthesis via choline pathway in Donghicola eburneus

Class: Amine and polyamine biosynthesis. Proteins placed by automatic annotation (unreviewed entries).

Sub-pathway: betaine aldehyde from choline (cytochrome c reductase route)
Step 1 of 1: choline dehydrogenase (EC 1.1.99.1). Genes: betA (KARMA_2873, A0A1M4N3Q3)
  choline + A = betaine aldehyde + AH2 [RHEA:17433]

Not placed at a step:
Other members. Genes: betI (KARMA_2875, A0A1M4N1A3)
